Tetrahydrofolylpolyglutamate biosynthesis in Mucor lusitanicus CBS 277.49

Class: Cofactor biosynthesis. Proteins placed by automatic annotation (unreviewed entries).

Member: tetrahydrofolate synthase (EC 6.3.2.17). Genes: MUCCIDRAFT_178675 (A0A168LDJ0)
  (6S)-5,6,7,8-tetrahydrofolyl-(gamma-L-Glu)(n) + L-glutamate + ATP = (6S)-5,6,7,8-tetrahydrofolyl-(gamma-L-Glu)(n+1) + ADP + phosphate + H(+) [RHEA:10580]
Member: dihydrofolate synthase (EC 6.3.2.12). Genes: MUCCIDRAFT_39350 (A0A168JWI9)
  7,8-dihydropteroate + L-glutamate + ATP = 7,8-dihydrofolate + ADP + phosphate + H(+) [RHEA:23584]
